Notch signaling pathway - Eulemur rufifrons (Bennett's brown lemur)
KEGG pathway eruf04330
Organism: Eulemur rufifrons (Bennett's brown lemur) (Eukaryotes > Animals > Mammals > Primates)
Derived from the reference map by orthology, which does not show that the pathway is active here.
Only part of this genome's gene assignments is listed here.
Class: Environmental Information Processing > Signal transduction

## Interactions and regulation (reference wiring, genes placed by orthology)
Key: -> activation, -| inhibition, => induced expression, =| repressed expression, --- binding, -+- dissociation, ..> indirect effect, -/- lost interaction, ... state change.
RFNG/LFNG/MFNG -> NOTCH1 group (NOTCH1, NOTCH2, NOTCH3, NOTCH4) (inhibition)
NOTCH1 group -> DTX4 group (DTX4, DTX3L, DTX2, DTX3, DTX1)
NOTCH1 group is linked to RBPJ/RBPJL via Notch intracellular domain
RBPJ/RBPJL => HES1/HES5; PTCRA; HEY1/HEYL/HEY2
RBPJ/RBPJL --- SNW1
DLL3/DLL4/DLL1 -> NOTCH1 group
JAG1/JAG2 -> NOTCH1 group (inhibition)
ADAM17 -> NOTCH1 group
NUMBL/NUMB -| NOTCH1 group
ITCH -| NOTCH1 group (ubiquitination)
the complex of APH1B/APH1A + PSEN1/PSEN2 + PSENEN + NCSTN -> NOTCH1 group
CREBBP group (CREBBP, EP300, KAT2B, KAT2A) -> RBPJ/RBPJL
DVL1/DVL3/DVL2 -| NOTCH1 group
SPEN -| RBPJ/RBPJL
the complex of HDAC1/HDAC2 + CTBP2/CTBP1 -| RBPJ/RBPJL
HES1 -| RBPJ/RBPJL
the complex of HDAC1/HDAC2 + TLE7 group (TLE7, TLE1, TLE6, TLE2, TLE3, 138388347 [GRO]) -| RBPJ/RBPJL
the complex of HDAC1/HDAC2 + NCOR2 -| RBPJ/RBPJL
ATXN1/ATXN1L -| RBPJ/RBPJL

## Genes
DVL1 (138379591): segment polarity protein dishevelled [K02353]
DVL3 (138387989): segment polarity protein dishevelled [K02353]
DVL2 (138391883): segment polarity protein dishevelled [K02353]
NOTCH1 (138388565): Notch 1 [K02599]
CTBP2 (138376175): C-terminal binding protein [K04496; EC 1.1.1.428]
CTBP1 (138401160): C-terminal binding protein [K04496; EC 1.1.1.428]
TLE7 (138373810): groucho [K04497]
TLE1 (138388346): groucho [K04497]
138388347: groucho [K04497]
TLE6 (138390815): groucho [K04497]
TLE2 (138390828): groucho [K04497]
TLE3 (138392058): groucho [K04497]
CREBBP (138394717): E1A/CREB-binding protein [K04498; EC 2.3.1.48]
EP300 (138397459): E1A/CREB-binding protein [K04498; EC 2.3.1.48]
PSEN1 (138395639): presenilin 1 [K04505; EC 3.4.23.-]
PSEN2 (138393389): presenilin 2 [K04522; EC 3.4.23.-]
ITCH (138401253): E3 ubiquitin-protein ligase Itchy [K05632; EC 2.3.2.26]
RFNG (138392291): fringe [K05948; EC 2.4.1.222]
LFNG (138394190): fringe [K05948; EC 2.4.1.222]
MFNG (138396839): fringe [K05948; EC 2.4.1.222]
DLL3 (138374806): delta [K06051]
DLL4 (138376854): delta [K06051]
DLL1 (138395270): delta [K06051]
JAG1 (138400755): jagged-1 [K06052]
RBPJ (138399609): recombining binding protein suppressor of hairless [K06053]
RBPJL (138400857): recombining binding protein suppressor of hairless [K06053]
HES1 (138386390): hairy and enhancer of split 1 [K06054]
HES5 (138389098): hairy and enhancer of split 5 [K06055]
PTCRA (138395657): pre T-cell antigen receptor alpha [K06056]
NUMBL (138375148): numb [K06057]
NUMB (138395666): numb [K06057]
DTX4 (138384539): deltex [K06058; EC 2.3.2.27]
DTX3L (138387920): deltex [K06058; EC 2.3.2.27]
DTX2 (138394431): deltex [K06058; EC 2.3.2.27]
DTX3 (138396508): deltex [K06058; EC 2.3.2.27]
DTX1 (138401668): deltex [K06058; EC 2.3.2.27]
ADAM17 (138400260): disintegrin and metalloproteinase domain-containing protein 17 [K06059; EC 3.4.24.86]
KAT2B (138388066): histone acetyltransferase [K06062; EC 2.3.1.48]
KAT2A (138391597): histone acetyltransferase [K06062; EC 2.3.1.48]
SNW1 (138380768): (RefSeq) SNW domain-containing protein 1 isoform X1 [K06063]
NCOR2 (138401698): nuclear receptor co-repressor 2 [K06065]
HDAC1 (138390563): histone deacetylase 1/2 [K06067; EC 3.5.1.98]
HDAC2 (138395159): histone deacetylase 1/2 [K06067; EC 3.5.1.98]
PSENEN (138374448): presenilin enhancer 2 [K06170]
NCSTN (138390755): nicastrin [K06171]
APH1B (138375503): gamma-secretase subunit APH-1 [K06172]
APH1A (138390851): gamma-secretase subunit APH-1 [K06172]
HEY1 (138381796): hairy and enhancer of split related with YRPW motif [K09091]
HEYL (138389402): hairy and enhancer of split related with YRPW motif [K09091]
HEY2 (138395548): hairy and enhancer of split related with YRPW motif [K09091]
NOTCH2 (138390871): Notch 2 [K20994]
NOTCH3 (138389537): Notch 3 [K20995]
NOTCH4 (138395248): Notch 4 [K20996]
JAG2 (138380867): jagged-2 [K21635]
ATXN1 (138398834): ataxin-1 [K23616]
ATXN1L (138402138): ataxin-1 [K23616]
SPEN (138390468): Msx2-interacting protein [K25100]
